Glycerophospholipid metabolism in Actinobacillus delphinicola

Class: Membrane lipid metabolism. Proteins placed by automatic annotation (unreviewed entries).

Member: glycerol-3-phosphate dehydrogenase [NAD(P)(+)] (EC 1.1.1.94); glycerol-3-phosphate dehydrogenase (NAD(+)) (EC 1.1.1.8). Genes: gpsA (NCTC12871_00452, A0A448TT70)
  sn-glycerol 3-phosphate + NAD(+) = dihydroxyacetone phosphate + NADH + H(+) [RHEA:11092]
  sn-glycerol 3-phosphate + NADP(+) = dihydroxyacetone phosphate + NADPH + H(+) [RHEA:11096]
